MapMan bin: Cell cycle organisation > DNA replication > telomere replication > telomere integrity maintenance complex > component CTC1
Species: Lactuca sativa
Database: MapMan bin assignment (PLAZA 5.0)
Identifier: 13.2.5.2.3
Parent bin: Cell cycle organisation > DNA replication > telomere replication > telomere integrity maintenance complex

Genes assigned to this bin (1):
- Lsat_1_v5_gn_4_124380
